L-isoleucine biosynthesis in Piromyces finnis

Class: Amino-acid biosynthesis. Proteins placed by automatic annotation (unreviewed entries).

Sub-pathway: 2-oxobutanoate from L-threonine
Step 1 of 1: threonine ammonia-lyase (EC 4.3.1.19). Genes: BCR36DRAFT_333381 (A0A1Y1V2F8)
  L-threonine = 2-oxobutanoate + NH4(+) [RHEA:22108]

Sub-pathway: L-isoleucine from 2-oxobutanoate
Step 1 of 4: acetolactate synthase (EC 2.2.1.6). Genes: BCR36DRAFT_397107 (A0A1Y1VC65), BCR36DRAFT_282025 (A0A1Y1VIA3), BCR36DRAFT_316615 (A0A1Y1VMK7)
  2 pyruvate + H(+) = (2S)-2-acetolactate + CO2 [RHEA:25249]
Step 3 of 4: dihydroxy-acid dehydratase (EC 4.2.1.9). Genes: BCR36DRAFT_586336 (A0A1Y1UZQ0)
  (2R,3R)-2,3-dihydroxy-3-methylpentanoate = (S)-3-methyl-2-oxopentanoate + H2O [RHEA:27694]
  (2R)-2,3-dihydroxy-3-methylbutanoate = 3-methyl-2-oxobutanoate + H2O [RHEA:24809]

Not placed at a step:
Other members. Genes: BCR36DRAFT_587705 (A0A1Y1UV62), BCR36DRAFT_374841 (A0A1Y1UVG1), BCR36DRAFT_343188 (A0A1Y1VLA7), BCR36DRAFT_579790 (A0A1Y1VLZ1)
